EMBL GEMs Halonatronum saccharophilum DSM 13868, a genome-scale metabolic model of Halonatronum saccharophilum DSM 13868: subsystems with one or two reactions
The model file names no subsystems; reactions are grouped by the subsystem or pathway that their identifiers have in BiGG, VMH, KEGG or MetaCyc, so a group may be only a fragment of its pathway.

Benzoate degradation
1. 3-oxoadipyl-CoA thiolase, EC 2.3.1.174
   Coenzyme A + 3-Oxoadipyl-CoA -> Acetyl-CoA + Succinyl-CoA  (cytosol)
   Genes: WP_027339819.1

Galactose metabolism
1. 6-phospho-beta-galactosidase
   H2O + Lactose-6-phosphate -> D-Glucose + D-Galactose 6-phosphate  (cytosol)
   Genes: WP_035571523.1
2. Galactose-6-phosphate isomerase
   D-Galactose 6-phosphate <-> D-Tagatose 6-phosphate  (cytosol)
   Genes: WP_027339800.1 and WP_027339801.1

Pyruvate Met
1. Acylphosphatase (2), EC 3.6.1.7
   Acetyl phosphate + H2O -> Acetate + H+ + Phosphate  (cytosol)
   Genes: WP_027340596.1

Nucleotides
1. Adenylate kinase (d form)
   DAMP + DATP <-> 2 DADP  (cytosol)
   Genes: WP_027339520.1
2. Sulfate adenylyltransferase, EC 2.7.7.4
   ATP + H+ + Sulfate -> Adenosine 5'-phosphosulfate + Diphosphate  (cytosol)
   Genes: WP_027339427.1

Thiamine metabolism
1. 4 amino 5 hydroxymethyl 2 methylpyrimidine synthetase
   5-amino-1-(5-phospho-D-ribosyl)imidazole + 2 H+ -> 4-Amino-5-hydroxymethyl-2-methylpyrimidine + Glycolaldehyde + Phosphate  (cytosol)

IMP Biosynthesis
1. Phosphoribosylaminoimidazole carboxylase, EC 4.1.1.21
   5-amino-1-(5-phospho-D-ribosyl)imidazole + CO2 <-> 5-amino-1-(5-phospho-D-ribosyl)imidazole-4-carboxylate + H+  (cytosol)
   Genes: WP_027339641.1 and WP_027339642.1

Stickland Reaction
1. D-alanine transaminase, EC 2.6.1.21
   2-Oxoglutarate + D-Alanine <-> D-Glutamate + Pyruvate  (cytosol)
   Genes: WP_027338945.1

Glycerolipid metabolism
1. Alcohol dehydrogenase  glycerol  NADP, EC 1.1.1.72
   D-Glyceraldehyde + H+ + Nicotinamide adenine dinucleotide phosphate - reduced -> Glycerol + Nicotinamide adenine dinucleotide phosphate  (cytosol)
   Genes: WP_027339630.1
2. Dihydroxyacetone kinase, EC 2.7.1.29
   ATP + Dihydroxyacetone -> ADP + Dihydroxyacetone phosphate + H+  (cytosol)
   Genes: WP_027340147.1

Phenylalanine, tyrosine and tryptophan biosynthesis
1. Anthranilate synthase 2, EC 4.1.3.27
   Chorismate + Ammonium -> Anthranilate + H+ + H2O + Pyruvate  (cytosol)
   Genes: WP_027340084.1 and WP_027340085.1

Aromatic Compound degradation
1. Benzoate CoA ligase, EC 6.2.1.25
   ATP + Coenzyme A + 4 H+ + Benzoate -> AMP + Diphosphate + Benzoyl-CoA  (cytosol)
2. Benzoylsuccinyl-CoA thiolase
   Coenzyme A + 4 H+ + O-Succinylbenzoyl-CoA <-> Succinyl-CoA + Benzoyl-CoA  (cytosol)

Alternate Carbon and Nitrogen source, Amines and Polyamines Metabolism
1. Betaine-aldehyde dehydrogenase, EC 1.2.1.8
   Betaine aldehyde + H2O + Nicotinamide adenine dinucleotide phosphate -> Glycine betaine + 2 H+ + Nicotinamide adenine dinucleotide phosphate - reduced  (cytosol)

Other Amino Acid Metabolism
1. Choline dehydrogenase, EC 1.1.1.1
   Choline + Nicotinamide adenine dinucleotide -> Betaine aldehyde + H+ + Nicotinamide adenine dinucleotide - reduced  (cytosol)
   Genes: WP_084804529.1

Purine metabolism
1. Deoxyadenosine kinase, EC 2.7.1.76
   ATP + Deoxyadenosine -> ADP + DAMP + H+  (cytosol)
   Genes: WP_051412261.1
2. Nucleoside diphosphate kinase  ATPIDP, EC 2.7.4.6
   ATP + IDP -> ADP + ITP  (cytosol)
   Genes: WP_027339174.1

Folate biosynthesis
1. Dihydroneopterin aldolase
   Dihydroneopterin -> Glycolaldehyde + 2 Amino 4 hydroxy 6 hydroxymethyl 7 8 dihydropteridine  (cytosol)
   Genes: WP_027340841.1 or WP_035571952.1
2. Dihydropteroate synthase
   4-Aminobenzoate + 2 Amino 4 hydroxy 6 hydroxymethyl 7 8 dihydropteridine -> Dihydropteroate + H2O  (cytosol)
   Genes: WP_027340840.1

Phenylacetyl-CoA pathway
1. 1,2-Dihydroxy-1,2-dihydrophenylacetyl-CoA Hydratase/Isomerase/Ketothiolase complex
   Coenzyme A + 2 H2O + 1,2-Dihydroxy-1,2-dihydrophenylacetyl-CoA -> (3S)-3-Hydroxyadipyl-CoA + Acetyl-CoA + H+ + H2  (cytosol)

Polyprenyl Metabolism
1. Decaprenyl synthase, EC 2.5.1.91
   Farnesyl diphosphate + 7 Isopentenyl diphosphate -> 7 Diphosphate + All trans Decaprenyl diphosphate  (cytosol)
   Genes: WP_027338726.1
2. Undecaprenyl-diphosphate synthase
   Isopentenyl diphosphate + All trans Decaprenyl diphosphate -> Diphosphate + Undecaprenyl diphosphate  (cytosol)
   Genes: WP_027338726.1

Fatty Acid Degradation
1. Fatty acid  CoA ligase  tetradecanoate
   ATP + Coenzyme A + Tetradecanoate (n-C14:0) -> AMP + Diphosphate + Tetradecanoyl-CoA (n-C14:0CoA)  (cytosol)
   Genes: WP_027338549.1

Fructose and mannose metabolism
1. D Fructose 1 phosphate D glyceraldehyde 3 phosphate lyase, EC 4.1.2.13
   D-Fructose 1-phosphate <-> Dihydroxyacetone phosphate + D-Glyceraldehyde  (cytosol)
   Genes: WP_027339897.1

Glyoxylate Metabolism
1. Glycerate kinase, EC 2.7.1.31
   ATP + (R)-Glycerate -> 3-Phospho-D-glycerate + ADP + H+  (cytosol)

Glycogen Metabolism
1. Glycogen hydrolysis by samylases
   1124 H2O + Glycogen (n=1500 repeat units) (glc alpha 1,4/6 glc) -> 750 D-Glucose + 375 Maltose  (extracellular space)
   Genes: WP_027338605.1

Glyoxylate and dicarboxylate metabolism
1. Glycolate oxidase, EC 1.1.3.15
   Glycolate + O2 -> Glyoxylate + Hydrogen peroxide  (cytosol)
2. Serine-glyoxilate aminotransferase, EC 2.6.1.45
   Glyoxylate + L-Serine <-> Glycine + Hydroxypyruvate  (cytosol)
   Genes: WP_027339719.1

Calvin cycle/Pentose phosphate pathway
1. Glyoxalase I; Ni-dependent, EC 4.4.1.5
   (R)-S-Lactoylglutathione <-> Reduced glutathione + Methylglyoxal  (cytosol)
   Genes: WP_027340562.1

Nitrite metabolism
1. Hydroxylamine reductase, EC 1.7.99.1
   2 H+ + Nicotinamide adenine dinucleotide - reduced + Hydroxylamine -> H2O + Nicotinamide adenine dinucleotide + Ammonium  (cytosol)
   Genes: WP_027340362.1

Butanoate metabolism
1. HCO3 equilibration reaction, EC 4.2.1.1
   CO2 + H2O <-> H+ + Bicarbonate  (cytosol)
   Genes: none (spontaneous)

Tyrosine metabolism
1. 2-hydroxyhepta-2,4-diene-1,7-dioate isomerase
   2-Hydroxyhepta-2-4-dienedioate <-> 2-Oxohept-3-ene-1,7-dioate  (cytosol)
   Genes: WP_027339465.1

Citrate cycle (TCA cycle)
1. Isocitrate dehydrogenase (NAD), EC 1.1.1.41
   Isocitrate + Nicotinamide adenine dinucleotide <-> 2-Oxoglutarate + CO2 + Nicotinamide adenine dinucleotide - reduced  (cytosol)
   Genes: WP_027339375.1

Channel-type facilitator
1. Potassium transport out via proton antiport
   Potassium [cytosol] + H+ [extracellular space] -> H+ [cytosol] + Potassium [extracellular space]
   Genes: WP_027339094.1 or WP_027339099.1 or WP_084804368.1

1 2 Propanediol Catabolism
1. Methylmalonate-semialdehyde dehydrogenase (propanol), EC 1.2.1.87
   Coenzyme A + Nicotinamide adenine dinucleotide + Propanal <-> H+ + Nicotinamide adenine dinucleotide - reduced + Propanoyl-CoA  (cytosol)

Sulfur metabolism
1. Metanesulfonate reductase  NADPH2, EC 1.8.2.2
   3 H2O + 3 Nicotinamide adenine dinucleotide phosphate + Methanethiol <-> 4 H+ + Methanesulfonate + 3 Nicotinamide adenine dinucleotide phosphate - reduced  (cytosol)
2. Thiosulfate Reductase, EC 2.8.1.3
   2 Reduced glutathione + Thiosulfate <-> Oxidized glutathione + Hydrogen sulfide + Sulfite  (cytosol)

Nicotinate and nicotinamide metabolism
1. NAPRTase, EC 2.4.2.11
   H+ + Nicotinate + 5-Phospho-alpha-D-ribose 1-diphosphate -> Nicotinate D-ribonucleotide + Diphosphate  (cytosol)
   Genes: WP_027340073.1

Nitrogen metabolism
1. Nitric oxide reductase (rubredoxin)
   2 H+ + 2 Nitric oxide + 2 Rubredoxin reduced -> H2O + Nitrous oxide + 2 Rubredoxin oxidized  (cytosol)
   Genes: WP_027340638.1 and WP_084804524.1
2. Nitrite Reductase (Menaquinole-8, periplasm)
   3 Menaquinol 8 [cytosol] + 2 H+ [periplasm] + Nitrite [periplasm] -> 3 Menaquinone 8 [cytosol] + 2 H2O [periplasm] + Ammonium [periplasm]

Biomass and maintenance functions
1. Nucleoside-triphosphatase (ATP), EC 3.6.4.9
   ATP + H2O -> ADP + H+ + Phosphate  (cytosol)
   Genes: WP_027338646.1 or WP_027339147.1 or WP_035571541.1
2. ATP maintenance requirement, EC 3.6.1.15, 3.6.1.3, 3.6.1.5
   ATP + H2O -> ADP + H+ + Phosphate  (cytosol)
   Genes: none (spontaneous)

Nitrate Reduction Pathway
1. Nitrite Reductase (hydroxylamine forming)
   5 H+ + Nitrite + 2 Ferredoxin (reduced form 4:2) -> H2O + 2 Ferredoxin (oxidized form 4:2) + Hydroxylamine  (cytosol)

Amino Acid Metabolism
1. Pyridoxal-5-phosphate synthase
   Glyceraldehyde 3-phosphate + L-Glutamine + Alpha-D-Ribose 5-phosphate -> L-Glutamate + H+ + 3 H2O + Phosphate + Pyridoxal 5'-phosphate  (cytosol)
   Genes: WP_027340709.1 and WP_027340710.1
2. Ornithine transacetylase, EC 2.3.1.35
   N2-Acetyl-L-ornithine + L-Glutamate <-> N-Acetyl-L-glutamate + Ornithine  (cytosol)
   Genes: WP_027339456.1 or WP_027340668.1

Photorespiration/Glyoxylate Degredation
1. Oxalate decarboxylase, EC 4.1.1.2
   H+ + Oxalate -> CO2 + Formate  (cytosol)

Phenylalanine metabolism
1. Phenylacetyl-CoA oxygenase/reductase
   H2 + O2 + Phenylacetyl-CoA -> 1,2-Dihydroxy-1,2-dihydrophenylacetyl-CoA  (cytosol)

Raffinose Metabolism
1. Raffinose hydrolyzing enzyme, EC 3.2.1.26
   H2O + Raffinose -> D-Fructose + Melibiose  (cytosol)
   Genes: WP_027340724.1

Glycogen and sucrose metabolism
1. Sucrose-phosphate phosphatase, EC 3.1.3.24
   H2O + Sucrose 6-phosphate -> Phosphate + Sucrose  (cytosol)

Alanine, aspartate and glutamate metabolism
1. Serine-pyruvate aminotransferase, EC 2.6.1.51
   Pyruvate + L-Serine <-> L-Alanine + Hydroxypyruvate  (cytosol)
   Genes: WP_027339719.1

Oxidoreduction of electron transfer metabolites
1. Succinyl-coA reductase (NADPH), EC 1.2.1.76
   H+ + Nicotinamide adenine dinucleotide phosphate - reduced + Succinyl-CoA <-> Coenzyme A + Nicotinamide adenine dinucleotide phosphate + Succinic semialdehyde  (cytosol)

Cofactor and Prosthetic Group Metabolism
1. Hydrogen peroxide reductase (thioredoxin), EC 1.11.1.16
   Hydrogen peroxide + Reduced thioredoxin -> 2 H2O + Oxidized thioredoxin  (cytosol)
   Genes: WP_027339112.1 and WP_035571904.1

Glycine, serine, alanine, and threonine metabolism
1. Threonine aldolase, EC 4.1.2.5
   L-Threonine -> Acetaldehyde + Glycine  (cytosol)
   Genes: WP_027339909.1

Tryptophan metabolism
1. Tryptophan transaminase, EC 2.6.1.27
   2-Oxoglutarate + L-Tryptophan <-> L-Glutamate + Indolepyruvate  (cytosol)
   Genes: WP_027339345.1 or WP_027340402.1 or WP_084804240.1

Aminosugar metabolism
1. UDP-N-acetyl-D-glucosamine 2-epimerase (Hydrolysis), EC 5.1.3.7
   H2O + UDP-N-acetyl-D-glucosamine -> N-Acetyl-D-mannosamine + H+ + UDP  (cytosol)
   Genes: WP_027339400.1